Propanoate degradation in Spiribacter vilamensis

Class: Organic acid metabolism. Proteins placed by automatic annotation (unreviewed entries).

Member: aconitate hydratase (EC 4.2.1.3); 2-methylcitrate dehydratase (EC 4.2.1.79). Genes: EV698_0813 (A0A4Q8CZY2)
  citrate = D-threo-isocitrate [RHEA:10336]
  (2S,3S)-2-methylcitrate = 2-methyl-cis-aconitate + H2O [RHEA:17725]
Member: methylisocitrate lyase (EC 4.1.3.30). Genes: prpB (EV698_0811, A0A4Q8CZZ1)
  (2S,3R)-3-hydroxybutane-1,2,3-tricarboxylate = pyruvate + succinate [RHEA:16809]
